Organism: Aspergillus candidus. Proteins placed by automatic annotation (unreviewed entries).

Sub-pathway: L-alanine and anthranilate from L-kynurenine
Step 1 of 1: kynureninase (EC 3.7.1.3). Genes: BNA5 (BDW47DRAFT_105979, A0A2I2FB73)
  L-kynurenine + H2O = anthranilate + L-alanine + H(+) [RHEA:16813]
  3-hydroxy-L-kynurenine + H2O = 3-hydroxyanthranilate + L-alanine + H(+) [RHEA:25143]

Pathway: L-kynurenine degradation (amino-acid degradation) in Aspergillus candidus.
